# Nucleocytoplasmic transport - Mauremys reevesii (Reeves's turtle)
KEGG pathway mrv03013
Organism: Mauremys reevesii (Reeves's turtle) (Eukaryotes > Animals > Reptiles > Testudines)
The steps and any description are KEGG's general ones. This genome's genes are matched to them by orthology.
Class: Genetic Information Processing > Translation

Genes:
  EEF1A2 (120380911): elongation factor 1-alpha 2 [K03231]
  120389421: elongation factor 1-alpha, somatic form-like isoform X1 [K03231]
  120389422: elongation factor 1-alpha, oocyte form-like [K03231]
  120396412: elongation factor 1-alpha-like isoform X1 [K03231]
  EEF1A1 (120401111): elongation factor 1-alpha 1 [K03231]
  120408241: uncharacterized protein LOC120408241 [K03231]
  SENP2 (120371826): sentrin-specific protease 2 isoform X1 [K03345; EC 3.4.22.68]
  NMD3 (120372341): 60S ribosomal export protein NMD3 [K07562]
  RAN (120386007): GTP-binding nuclear protein Ran [K07936]
  TPR (120371166): nucleoprotein TPR [K09291]
  UBE2I (120373689): SUMO-conjugating enzyme UBC9 isoform X1 [K10577]
  LOC120371770 (120371770): small ubiquitin-related modifier 3 isoform X1 [K12160]
  SUMO1 (120375194): small ubiquitin-related modifier 1 isoform X1 [K12160]
  SUMO2 (120382829): small ubiquitin-related modifier 2 isoform X1 [K12160]
  120408173: E3 SUMO-protein ligase RanBP2-like isoform X1 [K12172; EC 2.3.2.-]
  DDX39B (120392340): spliceosome RNA helicase DDX39B [K12812; EC 5.6.2.7]
  ACIN1 (120380869): LOW QUALITY PROTEIN: apoptotic chromatin condensation inducer in the nucleus [K12875]
  RBM8A (120390714): RNA-binding protein 8A [K12876]
  MAGOH (120371169): protein mago nashi homolog isoform X1 [K12877]
  THOC1 (120398336): THO complex subunit 1 isoform X1 [K12878]
  THOC2 (120371751): THO complex subunit 2 isoform X1 [K12879]
  THOC3 (120369663): THO complex subunit 3 [K12880]
  ALYREF (120383769): THO complex subunit 4 [K12881]
  NCBP1 (120408013): nuclear cap-binding protein subunit 1 isoform X1 [K12882]
  120372404: nuclear cap-binding protein subunit 2 isoform X1 [K12883]
  NCBP2 (120372599): nuclear cap-binding protein subunit 2 [K12883]
  EIF4A3 (120401337): eukaryotic initiation factor 4A-III [K13025; EC 5.6.2.7]
  PNN (120403497): pinin [K13114]
  SNUPN (120373903): snurportin-1 [K13151]
  SRRM1 (120389113): serine/arginine repetitive matrix protein 1 isoform X1 [K13171]
  THOC5 (120386308): THO complex subunit 5 homolog [K13174]
  THOC6 (120404130): THO complex subunit 6 homolog [K13175]
  THOC7 (120409353): THO complex subunit 7 homolog isoform X1 [K13176]
  SEC13 (120369245): protein SEC13 homolog [K14004]
  NXF1 (120409268): nuclear RNA export factor [K14284]
  NXT2 (120371972): NTF2-related export protein 1/2 [K14285]
  XPOT (120384045): exportin-T [K14288]
  XPO5 (120401517): exportin-5 [K14289]
  XPO1 (120401041): exportin-1 [K14290]
  PHAX (120408363): phosphorylated adapter RNA export protein [K14291]
  KPNB1 (120392212): importin subunit beta-1 [K14293]
  PYM1 (120390993): partner of Y14 and mago [K14294]
  NUP50 (120406586): nuclear pore complex protein Nup50 [K14295]
  NUP153 (120396833): nuclear pore complex protein Nup153 [K14296]
  NUP98 (120401106): nuclear pore complex protein Nup98-Nup96 [K14297]
  RAE1 (120380249): mRNA export factor [K14298]
  NUP133 (120401445): nuclear pore complex protein Nup133 [K14300]
  NUP107 (120383237): nuclear pore complex protein Nup107 [K14301]
  NUP37 (120369982): nuclear pore complex protein Nup37 [K14302]
  NUP160 (120404422): nuclear pore complex protein Nup160 [K14303]
  NUP85 (120382828): nuclear pore complex protein Nup85 [K14304]
  NUP43 (120402293): nuclear pore complex protein Nup43 [K14305]
  NUP62CL (120372139): nuclear pore complex protein Nup62 [K14306]
  NUP58 (120401535): nucleoporin p58/p45 [K14307]
  NUP54 (120406904): nuclear pore complex protein Nup54 [K14308]
  NUP93 (120384530): nuclear pore complex protein Nup93 [K14309]
  NUP205 (120374557): nuclear pore complex protein Nup205 [K14310]
  NUP188 (120386862): nuclear pore complex protein Nup188 [K14311]
  NUP155 (120407704): nuclear pore complex protein Nup155 [K14312]
  NUP35 (120375075): nuclear pore complex protein Nup53 [K14313]
  NUP210L (120390615): nuclear pore complex protein Nup210 [K14314]
  NUP210 (120408906): nuclear pore complex protein Nup210 [K14314]
  NDC1 (120370904): nucleoporin NDC1 [K14315]
  120387332: nuclear pore complex protein Nup121 [K14316]
  NUP214 (120386767): nuclear pore complex protein Nup214 [K14317]
  NUP88 (120387167): nuclear pore complex protein Nup88 [K14318]
  RANGAP1 (120372995): Ran GTPase-activating protein 1 [K14319]
  AAAS (120391269): aladin [K14320]
  NUP42 (120399275): nucleoporin-like protein 2 [K14321]
  CASC3 (120392205): protein CASC3 [K14323]
  SAP18 (120395345): histone deacetylase complex subunit SAP18 [K14324]
  RNPS1 (120373544): RNA-binding protein with serine-rich domain 1 [K14325]
  UPF1 (120391551): regulator of nonsense transcripts 1 [K14326; EC 5.6.2.5, 5.6.2.3]
  UPF2 (120395240): regulator of nonsense transcripts 2 [K14327]
  UPF3B (120371794): regulator of nonsense transcripts 3 [K14328]
  UPF3A (120375010): regulator of nonsense transcripts 3 [K14328]
  KPNA6 (120389125): importin subunit alpha-6/7 [K15042]
  KPNA5 (120402431): importin subunit alpha-6/7 [K15042]
  KPNA7 (120373311): importin subunit alpha-1/8 [K15043]
  KPNA2 (120383784): importin subunit alpha-1/8 [K15043]
  TNPO3 (120395535): transportin-3 [K15436]
  CSE1L (120380309): exportin-2 (importin alpha re-exporter) [K18423]
  XPO7 (120397094): exportin-7 [K18460]
  LOC120387731 (120387731): ATP-dependent RNA helicase DDX19/DBP5 [K18655; EC 5.6.2.7]
  GLE1 (120386850): nucleoporin GLE1 [K18723]
  TNPO2 (120391001): transportin-2 [K18727]
  TNPO1 (120407945): transportin-1 [K18752]
  IPO8 (120380238): importin-8 [K18755]
  IPO4 (120381103): importin-4 [K20221]
  IPO5 (120407373): importin-5 [K20222]
  IPO7 (120404834): importin-7 [K20223]
  IPO9 (120393422): importin-9 [K20224]
  TMEM33 (120406964): transmembrane protein 33 isoform X1 [K20724]
  KPNA4 (120372021): importin subunit alpha-4/3 [K23583]
  KPNA3 (120384822): importin subunit alpha-4/3 [K23583]
  KPNA1 (120401031): importin subunit alpha-5 [K23940]
  AHCTF1 (120401100): protein ELYS [K25129]
  IPO11 (120407721): importin-11 [K25201]
  XPO4 (120403387): exportin-4 [K25203]
  XPO6 (120373235): exportin-6 [K25204]
